A KEGG organism pathway
Organism: Ectopseudomonas toyotomiensis (Prokaryotes > Bacteria > other Gammaproteobacteria > Ectopseudomonas)
Derived from the reference map by orthology, which does not show that the pathway is active here.

[Reaction sequence 1]
(1) Malonyl-[acyl-carrier protein] => Malonyl-[acp] methyl ester. S-Adenosyl-L-methionine + Malonyl-[acyl-carrier protein] <=> S-Adenosyl-L-homocysteine + Malonyl-[acp] methyl ester (R09543, EC 2.1.1.197). Catalysed by malonyl-CoA O-methyltransferase: bioC (JWV26_07475).
(2) Malonyl-[acp] methyl ester => 3-Ketoglutaryl-[acp] methyl ester. Malonyl-[acp] methyl ester + Malonyl-[acyl-carrier protein] <=> 3-Ketoglutaryl-[acp] methyl ester + CO2 + Acyl-carrier protein (R10115, EC 2.3.1.179, 2.3.1.41). Catalysed by 3-oxoacyl-[acyl-carrier-protein] synthase I: JWV26_13465, JWV26_13525, fabB (JWV26_21270); 3-oxoacyl-[acyl-carrier-protein] synthase II: JWV26_13510, fabF (JWV26_18810).
(3) 3-Ketoglutaryl-[acp] methyl ester => 3-Hydroxyglutaryl-[acp] methyl ester. 3-Ketoglutaryl-[acp] methyl ester + NADPH + H+ <=> 3-Hydroxyglutaryl-[acp] methyl ester + NADP+ (R10116, EC 1.1.1.100). Catalysed by 3-oxoacyl-[acyl-carrier protein] reductase: JWV26_05450, JWV26_10045, fabG (JWV26_13515), JWV26_14630, JWV26_17905, fabG (JWV26_18800), fabG (JWV26_22175), JWV26_23815, JWV26_23840.
(4) 3-Hydroxyglutaryl-[acp] methyl ester => Enoylglutaryl-[acp] methyl ester. 3-Hydroxyglutaryl-[acp] methyl ester <=> Enoylglutaryl-[acp] methyl ester + H2O (R10117, EC 4.2.1.59). Catalysed by 3-hydroxyacyl-[acyl-carrier-protein] dehydratase: fabZ (JWV26_02155).
(5) Enoylglutaryl-[acp] methyl ester => Glutaryl-[acp] methyl ester. Enoylglutaryl-[acp] methyl ester + NADPH + H+ <=> Glutaryl-[acp] methyl ester + NADP+ (R10118, EC 1.3.1.10). Catalysed by enoyl-[acyl-carrier protein] reductase I: JWV26_23295.
(6) Glutaryl-[acp] methyl ester => 3-Ketopimeloyl-[acp] methyl ester. Glutaryl-[acp] methyl ester + Malonyl-[acyl-carrier protein] <=> 3-Ketopimeloyl-[acp] methyl ester + CO2 + Acyl-carrier protein (R10119, EC 2.3.1.179, 2.3.1.41). Catalysed by 3-oxoacyl-[acyl-carrier-protein] synthase I: JWV26_13465, JWV26_13525, fabB; 3-oxoacyl-[acyl-carrier-protein] synthase II: JWV26_13510, fabF.
(7) 3-Ketopimeloyl-[acp] methyl ester => 3-Hydroxypimeloyl-[acp] methyl ester. 3-Ketopimeloyl-[acp] methyl ester + NADPH + H+ <=> 3-Hydroxypimeloyl-[acp] methyl ester + NADP+ (R10120, EC 1.1.1.100). Catalysed by 3-oxoacyl-[acyl-carrier protein] reductase: JWV26_05450, JWV26_10045, fabG, JWV26_14630, JWV26_17905, JWV26_23815, JWV26_23840.
(8) 3-Hydroxypimeloyl-[acp] methyl ester => Enoylpimeloyl-[acp] methyl ester. 3-Hydroxypimeloyl-[acp] methyl ester <=> Enoylpimeloyl-[acp] methyl ester + H2O (R10121, EC 4.2.1.59). Catalysed by 3-hydroxyacyl-[acyl-carrier-protein] dehydratase: fabZ.
(9) Enoylpimeloyl-[acp] methyl ester => Pimeloyl-[acyl-carrier protein] methyl ester. Enoylpimeloyl-[acp] methyl ester + NADPH + H+ <=> Pimeloyl-[acyl-carrier protein] methyl ester + NADP+ (R10122, EC 1.3.1.10). Catalysed by enoyl-[acyl-carrier protein] reductase I: JWV26_23295.
(10) Pimeloyl-[acyl-carrier protein] methyl ester => Pimeloyl-[acyl-carrier protein]. Pimeloyl-[acyl-carrier protein] methyl ester + H2O <=> Pimeloyl-[acyl-carrier protein] + Methanol (R09725, EC 3.1.1.85). Catalysed by pimeloyl-[acyl-carrier protein] methyl ester esterase: JWV26_07480.

[Reaction sequence 2]
(1) Pimeloyl-[acyl-carrier protein] => 8-Amino-7-oxononanoate. Pimeloyl-[acyl-carrier protein] + L-Alanine <=> 8-Amino-7-oxononanoate + Acyl-carrier protein + CO2 (R10124, EC 2.3.1.47). Catalysed by 8-amino-7-oxononanoate synthase: bioF (JWV26_07485).
(2) New starting compound: Pimeloyl-CoA => 8-Amino-7-oxononanoate. Pimeloyl-CoA + L-Alanine <=> 8-Amino-7-oxononanoate + CoA + CO2 (R03210, EC 2.3.1.47). Catalysed by 8-amino-7-oxononanoate synthase: bioF.
(3) 8-Amino-7-oxononanoate => 7,8-Diaminononanoate. S-Adenosyl-L-methionine + 8-Amino-7-oxononanoate <=> S-Adenosyl-4-methylthio-2-oxobutanoate + 7,8-Diaminononanoate (R03231, EC 2.6.1.62). Catalysed by adenosylmethionine---8-amino-7-oxononanoate aminotransferase: JWV26_12795.
(4) 7,8-Diaminononanoate => Dethiobiotin. ATP + 7,8-Diaminononanoate + CO2 <=> ADP + Orthophosphate + Dethiobiotin (R03182, EC 6.3.3.3). Catalysed by dethiobiotin synthetase: bioD (JWV26_07470).
(5) Dethiobiotin => Biotin. Dethiobiotin + Sulfur donor + 2 S-Adenosyl-L-methionine + 2 e- + 2 H+ <=> Biotin + 2 L-Methionine + 2 5'-Deoxyadenosine (R01078, EC 2.8.1.6). Catalysed by biotin synthase: bioB (JWV26_07490).

[Further reactions]
  8-Amino-7-(carboxyamino)nonanoate => Dethiobiotin. 8-Amino-7-(carboxyamino)nonanoate + ATP <=> Dethiobiotin + ADP + Orthophosphate (R12934, EC 6.3.3.3). Catalysed by dethiobiotin synthetase: bioD.
  Biotin => Biotinyl-5'-AMP. ATP + Biotin <=> Diphosphate + Biotinyl-5'-AMP (R01074, EC 6.3.4.15). Catalysed by BirA family transcriptional regulator, biotin operon repressor / biotin---[acetyl-CoA-carboxylase] ligase: birA (JWV26_06930).
  Biotinyl-5'-AMP => Holo-[carboxylase]. Biotinyl-5'-AMP + Apo-[carboxylase] <=> AMP + Holo-[carboxylase] (R05145, EC 6.3.4.15). Catalysed by BirA family transcriptional regulator, biotin operon repressor / biotin---[acetyl-CoA-carboxylase] ligase: birA.

Name of this pathway: Biotin metabolism - Ectopseudomonas toyotomiensis
KEGG pathway pty00780
Class: Metabolism > Metabolism of cofactors and vitamins

[Modules complete in this genome]
  Biotin biosynthesis, pimeloyl-ACP/CoA => biotin (M00123)
  Pimeloyl-ACP biosynthesis, BioC-BioH pathway, malonyl-ACP => pimeloyl-ACP (M00572)
